violdelphin biosynthesis

Organism: Dianthus caryophyllus
Source: CarnationCyc enzyme list, placed on PMN pathways by enzyme name (computationally predicted pathway/genome database)

Reactions in order:
1. UDP-β-L-rhamnose + delphinidin-3-O-β-D-glucoside => delphinidin 3-rutinoside + UDP + H+ (EC 2.4.1.-; RXN-15350)
   no enzyme is linked to this step in the database
2. delphinidin 3-rutinoside + 1-O-4-hydroxybenzoyl-β-D-glucose => delphinidin 3-O-rutinoside-7-O-glucoside + 4-hydroxybenzoate (EC 2.4.1.-; RXN-15351)
   no enzyme is linked to this step in the database
3. delphinidin 3-O-rutinoside-7-O-glucoside + 1-O-4-hydroxybenzoyl-β-D-glucose => delphinidin 3-O-rutinoside-7-O-(6-O-(p-hydroxybenzoyl)-glucoside) + D-glucopyranose (EC 2.3.1.-; RXN-15352)
   enzyme: delphinidin3-rutinoside 7-glucoside acyltransferase, encoded by DCA59476, DCA30006, DCA27146, DCA27147, DCA7966, DCA57873
4. delphinidin 3-O-rutinoside-7-O-(6-O-(p-hydroxybenzoyl)-glucoside) + 1-O-4-hydroxybenzoyl-β-D-glucose => delphinidin 3-O-rutinoside-7-O-(6-O-(4-O-(glucosyl)-oxybenzoyl)-glucoside) + 4-hydroxybenzoate + H+ (EC 2.4.1.-; RXN-15353)
   no enzyme is linked to this step in the database
5. delphinidin 3-O-rutinoside-7-O-(6-O-(4-O-(glucosyl)-oxybenzoyl)-glucoside) + 1-O-4-hydroxybenzoyl-β-D-glucose => violdelphin + D-glucopyranose (EC 2.3.1.-; RXN-15354)
   enzyme: delphinidin 3-O-rutinoside-7-O-(6-O-(4-O-(glucosyl)-oxybenzoyl)-glucoside acyltransferase, encoded by DCA59476, DCA30006, DCA27146, DCA27147, DCA7966, DCA57873

Genes (6): DCA59476, DCA30006, DCA27146, DCA27147, DCA7966, DCA57873

Identifier: PWY-7458
Pathway class: Anthocyanin Biosynthesis
Linked pathways: delphinidin-3-O-β-D-glucoside -> anthocyanin biosynthesis (delphinidin 3-O-glucoside)
Expected taxonomic range: Magnoliopsida
Expected taxonomic range: Magnoliopsida
References: PMID 19554240, 7763601, 17174991, 12353624, 20971893, 22673029, 24179131

Summary (from the reference record of this pathway):
The occurrence of 7-polyacylated anthocyanins as the main pigments inducing blue color(s) in flowers has been reported from various plant families [PMID 19554240]. Many of them are delphinidin derivatives which have been found in the Campanulaceae family, for instance violdelphin (this pathway) [PMID 7763601], campanin [PMID 7763601] and platyconin but also in the Asteracea family where cinerarin dominates and the Goodeniaceae family with Leschenaultia blue anthocyanin 1 as the principal blue flower pigment [PMID 17174991]. The formation and color depth of the blue hues depend on the developmental stage of the sepals during anthesis [PMID 12353624] or the genetic constitution of the plants which in turn reflects the activation and specificities of the involved enzymes. The formation of delphinidin 3-O-rutinoside from delphinidin-3-O-β-D-glucoside is considered the first committed step in the violdelphin biosynthesis followed by the crucial step of the 7-O-glucosylation of the delphinidin 3-rutinoside to yield delphinidin 3-O-rutinoside-7-O-glucoside [PMID 20971893, 22673029]. The anthocyanin 3,7-diglucosides are also the initial point for the biosynthesis of pigments other than delphinidin derivatives (see cyanidin 3,7-diglucoside polyacylation biosynthesis). The noteworthiness of this pathway is the utilization of one acyl-glucose donor, i.e. 1-O-4-hydroxybenzoyl-β-D-glucose by both glucosyltransferases and acetyltransferases which further furnish the delphinidin 7-O-side chain. The donor provides both glucosyl- and p-hydroxybenzoyl groups and in doing so serves as a zwitter donor in the violdelphin biosynthesis [PMID 24179131]. The two acylation steps in the pathway, i.e. the conversion of delphinidin 3-O-rutinoside-7-O-glucoside to delphinidin 3-O-rutinoside-7-O-(6-O-(p-hydroxybenzoyl)-glucoside) and delphinidin 3-O-rutinoside-7-O-(6-O-(4-O-(glucosyl)-oxybenzoyl)-glucoside) to violdelphin have been demonstrated in crude extracts from sepals of Delphinium grandiflorum. Although the cDNA (SCPL2) for the acyl-glucose dependent anthocyanin glucoside(s) acyltransferase was obtained the expression in an recombinant organism failed but its molecular function could be confirmed in vivo in white Delphinium varieties where the gene was absent [PMID 24179131]. Two cDNA's encoding for the acyl-glucose dependent anthocyanin 7-O-(6-O-(p-hydroxybenzoyl)-glucoside) glucosyltransferase catalyzing the conversion of delphinidin 3-O-rutinoside-7-O-(6-O-(p-hydroxybenzoyl)-glucoside) to delphinidin 3-O-rutinoside-7-O-(6-O-(4-O-(glucosyl)-oxybenzoyl)-glucoside) were also isolated, expressed in E. coli and biochemically identified. Both, glucosyltransferase and acyltransferase were localized to the vacuole which coincides with the localization of violdelphin [PMID 24179131] and the occurrence of other enzymes of the pathway [PMID 20971893, 22673029].
